Phytohormone action > signalling peptides > CRP (cysteine-rich-peptide) category > EPF/EPFL-peptide activity > EPF/EPFL-precursor polypeptide
Lactuca sativa, MapMan bin assignment (PLAZA 5.0)

Identifier: 11.10.2.3.1
Parent bin: Phytohormone action > signalling peptides > CRP (cysteine-rich-peptide) category > EPF/EPFL-peptide activity

Genes assigned to this bin (14):
Lsat_1_v5_gn_9_43080 Lsat_1_v5_gn_5_135480 Lsat_1_v5_gn_5_132021 Lsat_1_v5_gn_9_16040 Lsat_1_v5_gn_5_34461 Lsat_1_v5_gn_4_159020 Lsat_1_v5_gn_7_34200 Lsat_1_v5_gn_3_41561 Lsat_1_v5_gn_8_108600 Lsat_1_v5_gn_5_174761 Lsat_1_v5_gn_8_97920 Lsat_1_v5_gn_6_101960 Lsat_1_v5_gn_9_97320 Lsat_1_v5_gn_1_35720
